A KEGG organism pathway
Organism: Rhizobium etli bv. mimosae Mim1 (Prokaryotes > Bacteria > Alphaproteobacteria > Rhizobium)
Genes are placed on KEGG's reference pathway by orthology. The organism may not use every step.

Reaction sequence 1
1) Tetrahydrofolate <=> 5,10-Methylenetetrahydrofolate. 5,10-Methylenetetrahydrofolate + Glycine + H2O <=> Tetrahydrofolate + L-Serine (R00945, EC 2.1.2.1). Catalysed by glycine hydroxymethyltransferase: glyA (REMIM1_CH01523).
2) 5,10-Methylenetetrahydrofolate <=> 5,10-Methenyltetrahydrofolate. 5,10-Methylenetetrahydrofolate + NADP+ <=> 5,10-Methenyltetrahydrofolate + NADPH (R01220, EC 1.5.1.5). Catalysed by methylenetetrahydrofolate dehydrogenase (NADP+) / methenyltetrahydrofolate cyclohydrolase: folD-1 (REMIM1_CH00707), folD-2 (REMIM1_PD00438).
3) 5,10-Methenyltetrahydrofolate <=> 10-Formyltetrahydrofolate. 5,10-Methenyltetrahydrofolate + H2O <=> 10-Formyltetrahydrofolate + H+ (R01655, EC 3.5.4.9). Catalysed by methylenetetrahydrofolate dehydrogenase (NADP+) / methenyltetrahydrofolate cyclohydrolase: folD-1, folD-2.
4) 10-Formyltetrahydrofolate <=> Tetrahydrofolate. Tetrahydrofolate + Formate + ATP <=> ADP + Orthophosphate + 10-Formyltetrahydrofolate (R00943, EC 6.3.4.3). Catalysed by formate--tetrahydrofolate ligase: fhs (REMIM1_CH03125).

Further reactions
- 5-Methyltetrahydrofolate <=> Tetrahydrofolate. 5-Methyltetrahydrofolate + L-Homocysteine <=> Tetrahydrofolate + L-Methionine (R00946, EC 2.1.1.13). Catalysed by 5-methyltetrahydrofolate--homocysteine methyltransferase: metH (REMIM1_CH02952).
- Tetrahydrofolate <=> 5,10-Methylenetetrahydrofolate. [Protein]-S8-aminomethyldihydrolipoyllysine + Tetrahydrofolate <=> Dihydrolipoylprotein + 5,10-Methylenetetrahydrofolate + Ammonia (R04125, EC 2.1.2.10). Catalysed by glycine cleavage system T protein (aminomethyltransferase): gcvT (REMIM1_CH02251), REMIM1_PD00428, REMIM1_PD00437.
- 5,10-Methylenetetrahydrofolate <=> Dihydrofolate. dUMP + 5,10-Methylenetetrahydrofolate <=> Dihydrofolate + dTMP (R02101, EC 2.1.1.45). Catalysed by thymidylate synthase: thyA (REMIM1_CH02842).
- Dihydrofolate <=> Tetrahydrofolate. Tetrahydrofolate + NAD+ <=> Dihydrofolate + NADH + H+ (R00936, EC 1.5.1.3). Catalysed by dihydrofolate reductase: folA (REMIM1_CH02841).
- Dihydrofolate <=> Tetrahydrofolate. Tetrahydrofolate + NADP+ <=> Dihydrofolate + NADPH + H+ (R00939, EC 1.5.1.3). Catalysed by dihydrofolate reductase: folA.
- 5,10-Methylenetetrahydrofolate => 5-Methyltetrahydrofolate. 5-Methyltetrahydrofolate + NAD+ <=> 5,10-Methylenetetrahydrofolate + NADH + H+ (R07168, EC 1.5.1.54). Catalysed by methylenetetrahydrofolate reductase (NADH): metF (REMIM1_CH02921).
- 5,10-Methenyltetrahydrofolate => Folinic acid. Folinic acid <=> 5,10-Methenyltetrahydrofolate + H2O (R02300, EC 2.1.2.10). Catalysed by glycine cleavage system T protein (aminomethyltransferase): gcvT, REMIM1_PD00428, REMIM1_PD00437.
- Folinic acid => 5,10-Methenyltetrahydrofolate. ATP + Folinic acid + H+ <=> ADP + Orthophosphate + 5,10-Methenyltetrahydrofolate (R02301, EC 6.3.3.2). Catalysed by 5-formyltetrahydrofolate cyclo-ligase: REMIM1_CH03537.
- 5,10-Methenyltetrahydrofolate => Tetrahydrofolate. 5'-Phosphoribosylglycinamide + 5,10-Methenyltetrahydrofolate + H2O <=> 5'-Phosphoribosyl-N-formylglycinamide + Tetrahydrofolate (R04326, EC 2.1.2.2). Catalysed by phosphoribosylglycinamide formyltransferase 1: purN (REMIM1_CH01500).
- 10-Formyltetrahydrofolate => Tetrahydrofolate. 10-Formyltetrahydrofolate + H2O <=> Formate + Tetrahydrofolate (R00944, EC 3.5.1.10). Catalysed by formyltetrahydrofolate deformylase: purU-1 (REMIM1_CH00230), purU-2 (REMIM1_PD00439).
- 10-Formyltetrahydrofolate => Tetrahydrofolate. L-Methionyl-tRNA + 10-Formyltetrahydrofolate <=> Tetrahydrofolate + N-Formylmethionyl-tRNA (R03940, EC 2.1.2.9). Catalysed by methionyl-tRNA formyltransferase: fmt (REMIM1_CH00422).
- 10-Formyltetrahydrofolate <=> Tetrahydrofolate. 10-Formyltetrahydrofolate + 5'-Phosphoribosylglycinamide <=> Tetrahydrofolate + 5'-Phosphoribosyl-N-formylglycinamide (R04325, EC 2.1.2.2). Catalysed by phosphoribosylglycinamide formyltransferase 1: purN.
- 10-Formyltetrahydrofolate <=> Tetrahydrofolate. 10-Formyltetrahydrofolate + 1-(5'-Phosphoribosyl)-5-amino-4-imidazolecarboxamide <=> Tetrahydrofolate + 1-(5'-Phosphoribosyl)-5-formamido-4-imidazolecarboxamide (R04560, EC 2.1.2.3). Catalysed by phosphoribosylaminoimidazolecarboxamide formyltransferase / IMP cyclohydrolase: purH (REMIM1_CH04225).
- Folate => Tetrahydrofolate. Tetrahydrofolate + 2 NAD+ <=> Folate + 2 NADH + 2 H+ (R00937, EC 1.5.1.3). Catalysed by dihydrofolate reductase: folA.
- Folate => Tetrahydrofolate. Tetrahydrofolate + 2 NADP+ <=> Folate + 2 NADPH + 2 H+ (R00940, EC 1.5.1.3). Catalysed by dihydrofolate reductase: folA.
- Folate <=> Dihydrofolate. Dihydrofolate + NAD+ <=> Folate + NADH + H+ (R02235, EC 1.5.1.3). Catalysed by dihydrofolate reductase: folA.
- Folate <=> Dihydrofolate. Dihydrofolate + NADP+ <=> Folate + NADPH + H+ (R02236, EC 1.5.1.3). Catalysed by dihydrofolate reductase: folA.

This pathway is One carbon pool by folate - Rhizobium etli bv. mimosae Mim1.
KEGG pathway rel00670
Class: Metabolism > Metabolism of cofactors and vitamins

Modules complete in this genome
- Tetrahydrofolate biosynthesis, GTP => THF (M00126)
- C1-unit interconversion, prokaryotes (M00140)
- Betaine biosynthesis, choline => betaine (M00555)
- Glycine cleavage system (M00621)
